# Coenzyme metabolism > tetrahydrofolate metabolism > tetrahydrofolate (THF) interconversions

Organism: Solanum tuberosum
Source: MapMan bin assignment (Mercator4 v7, UniTato)

7 > 5 > 7 > 1 (1):
Soltu.DM.01G001830

7 > 5 > 7 > 2 (5):
- Soltu.DM.01G033180
- Sotub10g027180
- Soltu.DM.08G007630
- Soltu.DM.10G026400
- Soltu.DM.10G026420

Coenzyme metabolism > tetrahydrofolate metabolism > tetrahydrofolate (THF) interconversions > 5,10-methenyl-THF synthetase (1):
- Soltu.DM.04G027370

7 > 5 > 7 > 4 (2):
- Soltu.DM.05G026420
- Soltu.DM.11G003760

7 > 5 > 7 > 5 (1):
- Soltu.DM.03G027510

Identifier: 7.5.7
Parent bin: Coenzyme metabolism > tetrahydrofolate metabolism
Child terms with annotated genes: 7 > 5 > 7 > 1 (1); 7 > 5 > 7 > 2 (5); Coenzyme metabolism > tetrahydrofolate metabolism > tetrahydrofolate (THF) interconversions > 5,10-methenyl-THF synthetase (1); 7 > 5 > 7 > 4 (2); 7 > 5 > 7 > 5 (1)
